Isopentenyl diphosphate biosynthesis via DXP pathway in Polaromonas naphthalenivorans CJ2

Class: Isoprenoid biosynthesis. Proteins placed by automatic annotation (unreviewed entries).

Sub-pathway: isopentenyl diphosphate from 1-deoxy-D-xylulose 5-phosphate
Step 1 of 6: 1-deoxy-D-xylulose-5-phosphate reductoisomerase (EC 1.1.1.267). Genes: dxr (Pnap_1764, A1VN46)
  2-C-methyl-D-erythritol 4-phosphate + NADP(+) = 1-deoxy-D-xylulose 5-phosphate + NADPH + H(+) [RHEA:13717]
Step 2 of 6: 2-C-methyl-D-erythritol 4-phosphate cytidylyltransferase (EC 2.7.7.60). Genes: ispD (Pnap_2549, A1VQC4)
  2-C-methyl-D-erythritol 4-phosphate + CTP + H(+) = 4-CDP-2-C-methyl-D-erythritol + diphosphate [RHEA:13429]
Step 4 of 6: 2-C-methyl-D-erythritol 2,4-cyclodiphosphate synthase (EC 4.6.1.12). Genes: ispF (Pnap_2548, A1VQC3)
  4-CDP-2-C-methyl-D-erythritol 2-phosphate = 2-C-methyl-D-erythritol 2,4-cyclic diphosphate + CMP [RHEA:23864]
Step 5 of 6: (E)-4-hydroxy-3-methylbut-2-enyl-diphosphate synthase (flavodoxin) (EC 1.17.7.3). Genes: ispG (Pnap_1872, A1VNF4)
  (2E)-4-hydroxy-3-methylbut-2-enyl diphosphate + oxidized [flavodoxin] + H2O + 2 H(+) = 2-C-methyl-D-erythritol 2,4-cyclic diphosphate + reduced [flavodoxin] [RHEA:43604]
Step 6 of 6: 4-hydroxy-3-methylbut-2-enyl diphosphate reductase (EC 1.17.7.4). Genes: ispH (Pnap_3337, A1VSK6)
  dimethylallyl diphosphate + 2 oxidized [2Fe-2S]-[ferredoxin] + H2O = (2E)-4-hydroxy-3-methylbut-2-enyl diphosphate + 2 reduced [2Fe-2S]-[ferredoxin] + 2 H(+) [RHEA:24825]
  isopentenyl diphosphate + 2 oxidized [2Fe-2S]-[ferredoxin] + H2O = (2E)-4-hydroxy-3-methylbut-2-enyl diphosphate + 2 reduced [2Fe-2S]-[ferredoxin] + 2 H(+) [RHEA:24488]
